AGORA2 Neobacillus jeddahensis DSM 28281: genome-scale metabolic model of Neobacillus jeddahensis DSM 28281 (version 2.01)
AGORA2 reconstructs the metabolism of human-associated microbes: drafts from KBase/ModelSEED refined with the DEMETER pipeline (Heinken et al. 2023, PMID 36658342).

The model has 1350 reactions, 1192 metabolites and 1072 genes. Metabolites by compartment: cytoplasm 1053, extracellular 139.
Reactions are grouped by the subsystem they have in other AGORA2 strains.

Subsystems (reactions, genes):
- Transport, extracellular: 158, 199
- Exchange/demand reaction: 149, 108
- Glycerophospholipid metabolism: 128, 19
- Fatty acid synthesis: 119, 41
- Nucleotide interconversion: 73, 48
- Cell wall biosynthesis: 51, 44
- Glycolysis/gluconeogenesis: 37, 42
- Valine, leucine, and isoleucine metabolism: 34, 27
- Pentose phosphate pathway: 24, 27
- Methionine and cysteine metabolism: 23, 31
- Citric acid cycle: 22, 22
- Folate metabolism: 22, 19
- Pyrimidine synthesis: 22, 14
- Pyruvate metabolism: 21, 37
- Arginine and proline metabolism: 21, 31
- Glycine, serine, alanine, and threonine metabolism: 21, 35
- Pyrimidine catabolism: 18, 11
- Peptide metabolism: 18, 5
- Ubiquinone and other terpenoid-quinone biosynthesis: 18, 8
- NAD metabolism: 18, 15
- Vitamin B12 metabolism: 17, 11
- Respiration: 17, 50
- Purine catabolism: 15, 15
- Aminosugar metabolism: 15, 14
- Terpenoid backbone biosynthesis: 15, 9
- Histidine metabolism: 14, 17
- Purine synthesis: 13, 13
- Vitamin B2 metabolism: 13, 13
- Lysine metabolism: 11, 12
- CoA synthesis: 11, 10
- Phenylalanine metabolism: 11, 15
- Fructose and mannose metabolism: 10, 9
- Starch and sucrose metabolism: 10, 5
- Pentose and glucuronate interconversions: 9, 13
- Butanoate metabolism: 9, 17
- Tryptophan metabolism: 9, 12
- Fatty acid oxidation: 9, 12
- Alanine and aspartate metabolism: 9, 15
- Glutamate metabolism: 9, 11
- Heme synthesis: 9, 14
- Glyoxylate and dicarboxylate metabolism: 9, 14
- Propanoate metabolism: 8, 25
- Thiamine metabolism: 8, 7
- Urea cycle: 7, 18
- Galactose metabolism: 6, 15
- Inositol phosphate metabolism: 5, 6
- Vitamin B6 metabolism: 5, 5
- Glutathione metabolism: 5, 7
- Nitrogen metabolism: 5, 4
- Beta-alanine metabolism: 4, 5
- Nucleotide salvage pathway: 4, 4
- Tyrosine metabolism: 4, 8
- Sulfur metabolism: 4, 11
- Unassigned: 4, 4
- Methane metabolism: 3, 3
- Biotin metabolism: 3, 4
- Tetrahydrobiopterin metabolism: 3, 2
- Cholesterol metabolism: 3, 3
- Plant polysaccharide degradation: 3, 1
- ROS detoxification: 3, 8
- Benzoate degradation: 2, 4
- Reactions with no subsystem: 2, 1
- Others: 2, 2
- Nucleotide sugar metabolism: 2, 4
- tRNA Charging: 2, 2
- Histone phosphorylation: 2, 6
- Caprolactam degradation: 1, 1
- Miscellaneous: 1, 1
- Geraniol degradation: 1, 1
- Biosynthesis of siderophore group nonribosomal peptides: 1, 1
- Squalene and cholesterol synthesis: 1, 3
- Oxidative phosphorylation: 1, 2
- Lipoate metabolism: 1, 1
- Selenoamino acid metabolism: 1, 1
- Lipopolysaccharide biosynthesis: 1, 2
- CoA catabolism: 1, 1